# RNA biosynthesis > RNA polymerase II-dependent transcription > transcription co-activation > TFIId complex > component TAF7

Organism: Vaccinium macrocarpon
Source: MapMan bin assignment (PLAZA 5.0)

Genes assigned to this bin (1):
- vmacro00623

Identifier: 15.3.4.2.5
Parent bin: RNA biosynthesis > RNA polymerase II-dependent transcription > transcription co-activation > TFIId complex
